Pathway: Lipoic acid metabolism - Dolichospermum compactum
KEGG pathway dcm00785
Organism: Dolichospermum compactum (Prokaryotes > Bacteria > Cyanobacteriota > Dolichospermum)
Genes are placed on KEGG's reference pathway by orthology. The organism may not use every step.
Only part of this genome's gene assignments is listed here.
Class: Metabolism > Metabolism of cofactors and vitamins

Pyruvate oxidation, pyruvate => acetyl-CoA (module M00307, complete in this genome):
(1) Pyruvate + Thiamin diphosphate => 2-(alpha-Hydroxyethyl)thiamine diphosphate. Pyruvate + Thiamin diphosphate <=> 2-(alpha-Hydroxyethyl)thiamine diphosphate + CO2 (R00014, EC 1.2.4.1). Catalysed by pyruvate dehydrogenase E1 component subunit alpha: NIES806_30540; pyruvate dehydrogenase E1 component subunit beta: NIES806_37470.
(2) 2-(alpha-Hydroxyethyl)thiamine diphosphate + Enzyme N6-(lipoyl)lysine <=> [Dihydrolipoyllysine-residue acetyltransferase] S-acetyldihydrolipoyllysine + Thiamin diphosphate (R03270, EC 1.2.4.1). Catalysed by pyruvate dehydrogenase E1 component subunit alpha: NIES806_30540; pyruvate dehydrogenase E1 component subunit beta: NIES806_37470.
(3) [Dihydrolipoyllysine-residue acetyltransferase] S-acetyldihydrolipoyllysine => Acetyl-CoA + Enzyme N6-(dihydrolipoyl)lysine. Acetyl-CoA + Enzyme N6-(dihydrolipoyl)lysine <=> CoA + [Dihydrolipoyllysine-residue acetyltransferase] S-acetyldihydrolipoyllysine (R02569, EC 2.3.1.12). Catalysed by pyruvate dehydrogenase E2 component (dihydrolipoyllysine-residue acetyltransferase): NIES806_13980.
* Alternative to steps 1-3: Pyruvate => Acetyl-CoA. Pyruvate + CoA + NAD+ <=> Acetyl-CoA + CO2 + NADH + H+ (R00209, EC 1.2.1.104). Catalysed by pyruvate dehydrogenase E1 component subunit alpha: NIES806_30540; pyruvate dehydrogenase E1 component subunit beta: NIES806_37470; dihydrolipoyl dehydrogenase: NIES806_20780; pyruvate dehydrogenase E2 component (dihydrolipoyllysine-residue acetyltransferase): NIES806_13980. Alternatively: 2 Reduced ferredoxin + Acetyl-CoA + CO2 + 2 H+ <=> 2 Oxidized ferredoxin + Pyruvate + CoA (R01196, EC 1.2.7.1). Catalysed by pyruvate-ferredoxin/flavodoxin oxidoreductase: NIES806_24840, NIES806_38560. Alternatively: Pyruvate + CoA + Oxidized flavodoxin <=> Acetyl-CoA + CO2 + Reduced flavodoxin (R10866, EC 1.2.8.1). Catalysed by pyruvate-ferredoxin/flavodoxin oxidoreductase: NIES806_24840, NIES806_38560.
(4) Enzyme N6-(dihydrolipoyl)lysine <=> Enzyme N6-(lipoyl)lysine. Enzyme N6-(dihydrolipoyl)lysine + NAD+ <=> Enzyme N6-(lipoyl)lysine + NADH + H+ (R07618, EC 1.8.1.4). Catalysed by dihydrolipoyl dehydrogenase: NIES806_20780.

Lipoic acid biosynthesis, plants and bacteria, octanoyl-ACP => dihydrolipoyl-E2/H (module M00881, complete in this genome):
(1) Octanoyl-[acp] => [Lipoyl-carrier protein E2]-N6-octanoyl-L-lysine. Octanoyl-[acp] + Lipoyl-carrier protein E2 <=> [Lipoyl-carrier protein E2]-N6-octanoyl-L-lysine + Acyl-carrier protein (R12427, EC 2.3.1.181). Catalysed by lipoyl(octanoyl) transferase: NIES806_40580.
(2) [Lipoyl-carrier protein E2]-N6-octanoyl-L-lysine => Enzyme N6-(dihydrolipoyl)lysine. [Lipoyl-carrier protein E2]-N6-octanoyl-L-lysine + [Fe-S] cluster scaffold protein carrying a [4Fe-4S]2+ cluster + 2 S-Adenosyl-L-methionine + 2 Reduced [2Fe-2S] ferredoxin + 8 H+ <=> Enzyme N6-(dihydrolipoyl)lysine + [Fe-S] cluster scaffold protein + 2 Hydrogen sulfide + 4 Fe2+ + 2 L-Methionine + 2 5'-Deoxyadenosine + 2 Oxidized [2Fe-2S] ferredoxin (R12423, EC 2.8.1.8). Catalysed by lipoyl synthase: NIES806_03550, NIES806_03860.
(3) From the substrate of step 1: Octanoyl-[acp] => [Glycine cleavage system H]-N6-octanoyl-L-lysine. Octanoyl-[acp] + Glycine cleavage system H <=> [Glycine cleavage system H]-N6-octanoyl-L-lysine + Acyl-carrier protein (R12428, EC 2.3.1.181). Catalysed by lipoyl(octanoyl) transferase: NIES806_40580.
(4) [Glycine cleavage system H]-N6-octanoyl-L-lysine => Dihydrolipoylprotein. [Glycine cleavage system H]-N6-octanoyl-L-lysine + [Fe-S] cluster scaffold protein carrying a [4Fe-4S]2+ cluster + 2 S-Adenosyl-L-methionine + 2 Reduced [2Fe-2S] ferredoxin + 8 H+ <=> Dihydrolipoylprotein + [Fe-S] cluster scaffold protein + 2 Hydrogen sulfide + 4 Fe2+ + 2 L-Methionine + 2 5'-Deoxyadenosine + 2 Oxidized [2Fe-2S] ferredoxin (R12424, EC 2.8.1.8). Catalysed by lipoyl synthase: NIES806_03550, NIES806_03860.

Glycine cleavage system (module M00621, complete in this genome):
(1) Glycine + Lipoylprotein <=> [Protein]-S8-aminomethyldihydrolipoyllysine + CO2 (R03425, EC 1.4.4.2). Catalysed by glycine cleavage system P protein (glycine dehydrogenase): NIES806_18180.
(2) [Protein]-S8-aminomethyldihydrolipoyllysine + Tetrahydrofolate <=> Dihydrolipoylprotein + 5,10-Methylenetetrahydrofolate + Ammonia (R04125, EC 2.1.2.10). Catalysed by glycine cleavage system T protein (aminomethyltransferase): NIES806_42400.
(3) Dihydrolipoylprotein <=> Lipoylprotein. Dihydrolipoylprotein + NAD+ <=> Lipoylprotein + NADH + H+ (R03815, EC 1.8.1.4). Catalysed by dihydrolipoyl dehydrogenase: NIES806_20780.
(4) From the substrate of step 2: Glycine + Tetrahydrofolate => Ammonia + 5,10-Methylenetetrahydrofolate. Glycine + Tetrahydrofolate + NAD+ <=> 5,10-Methylenetetrahydrofolate + Ammonia + CO2 + NADH + H+ (R01221, EC 1.4.1.27). Catalysed by glycine cleavage system P protein (glycine dehydrogenase): NIES806_18180; dihydrolipoyl dehydrogenase: NIES806_20780; glycine cleavage system T protein (aminomethyltransferase): NIES806_42400.

Further reactions:
* (R)-Lipoate => Lipoyl-AMP. ATP + (R)-Lipoate <=> Diphosphate + Lipoyl-AMP (R07770, EC 6.3.1.20). Catalysed by lipoate---protein ligase: NIES806_01650.
* Octanoic acid => [Lipoyl-carrier protein E2]-N6-octanoyl-L-lysine. ATP + Octanoic acid + Lipoyl-carrier protein E2 <=> [Lipoyl-carrier protein E2]-N6-octanoyl-L-lysine + AMP + Diphosphate (R12429, EC 6.3.1.20). Catalysed by lipoate---protein ligase: NIES806_01650.
* (R)-Lipoate => Lipoylprotein. ATP + (R)-Lipoate + Glycine cleavage system H <=> Lipoylprotein + AMP + Diphosphate (R12433, EC 6.3.1.20). Catalysed by lipoate---protein ligase: NIES806_01650.
* Dihydrolipoate => Dihydrolipoyl-AMP. ATP + Dihydrolipoate <=> Dihydrolipoyl-AMP + Diphosphate (R12434). Catalysed by lipoate---protein ligase: NIES806_01650.
* (R)-Lipoate => Enzyme N6-(lipoyl)lysine. ATP + (R)-Lipoate + Lipoyl-carrier protein E2 <=> Enzyme N6-(lipoyl)lysine + AMP + Diphosphate (R12449, EC 6.3.1.20). Catalysed by lipoate---protein ligase: NIES806_01650.

Modules complete in this genome:
* Glycine cleavage system (M00621)
* Pyruvate oxidation, pyruvate => acetyl-CoA (M00307)
* Lipoic acid biosynthesis, plants and bacteria, octanoyl-ACP => dihydrolipoyl-E2/H (M00881)
